Organism: Bifidobacterium actinocoloniiforme DSM 22766. Proteins placed by automatic annotation (unreviewed entries).

Member: glucosamine-1-phosphate N-acetyltransferase (EC 2.3.1.157); UDP-N-acetylglucosamine diphosphorylase (EC 2.7.7.23). Genes: glmU (BACT_0777, A0A086Z0M5)
  alpha-D-glucosamine 1-phosphate + acetyl-CoA = N-acetyl-alpha-D-glucosamine 1-phosphate + CoA + H(+) [RHEA:13725]
  N-acetyl-alpha-D-glucosamine 1-phosphate + UTP + H(+) = UDP-N-acetyl-alpha-D-glucosamine + diphosphate [RHEA:13509]

Pathway: LPS lipid A biosynthesis (bacterial outer membrane biogenesis) in Bifidobacterium actinocoloniiforme DSM 22766.
